Guanine degradation in Caballeronia arationis

Class: Purine metabolism. Proteins placed by automatic annotation (unreviewed entries).

Sub-pathway: xanthine from guanine
Step 1 of 1: guanine deaminase (EC 3.5.4.3). Genes: SAMN05446927_5638 (A0A7Z7IAL1)
  guanine + H2O + H(+) = xanthine + NH4(+) [RHEA:14665]
